# H1f2
Organism: Rattus norvegicus (translated from human by orthology)
Identifier: A0A0G2K654

Regulation collected from pathway and interaction resources:
1. Prkdc inhibits H1f2 [PhosphoSite, RLIMS-P, SIGNOR, SPIKE, Sparser, iPTMnet; PMID 22249259, 28392790, 31032946, 18250087]
2. Parp1 (Poly [ADP-ribose] polymerase 1) activates H1f2 [HINT, SPIKE; PMID 18258596, 28190768, 18250087]
3. Itch activates H1f2 [SIGNOR; PMID 30517763]
4. Rnf168 inhibits H1f2 [SIGNOR; PMID 30517763]
5. Rnf8 (E3 ubiquitin-protein ligase RNF8) inhibits H1f2 [SIGNOR; PMID 30517763]
6. Signalling regulators without a cited paper, each acts on H1f2: A0A0G2K8L3 [HPRD, PhosphoSite, iPTMnet, phosphoELM]
7. A0A0G2JSI8 regulates transcription of H1f2 [HTRIdb; PMID 20610535]
8. Foxp3 regulates transcription of H1f2 [HTRIdb; PMID 20554955]
9. Binding partners, no direction known: F10 [HPRD, SPIKE; PMID 16169070]